Protein degradation > peptide tagging > Ubiquitin (UBQ)-anchor addition (ubiquitylation) > UBQ deconjugation
Galdieria sulphuraria, MapMan bin assignment (Mercator4 X4, Ensembl Plants 39)

Identifier: 19.4.1.6
Parent bin: Protein degradation > peptide tagging > Ubiquitin (UBQ)-anchor addition (ubiquitylation)
Child terms with annotated genes: Protein degradation > peptide tagging > Ubiquitin (UBQ)-anchor addition (ubiquitylation) > UBQ deconjugation > UBP-type protease (1); Protein degradation > peptide tagging > Ubiquitin (UBQ)-anchor addition (ubiquitylation) > UBQ deconjugation > UBP26-type protease (1)

Protein degradation > peptide tagging > Ubiquitin (UBQ)-anchor addition (ubiquitylation) > UBQ deconjugation > UBP-type protease (1):
Gasu_42780

Protein degradation > peptide tagging > Ubiquitin (UBQ)-anchor addition (ubiquitylation) > UBQ deconjugation > UBP26-type protease (1):
- Gasu_34170 (ubiquitin carboxyl-terminal hydrolase 48)
